# Arginine and proline metabolism - Aeromonas veronii B565
KEGG pathway avr00330
Organism: Aeromonas veronii B565 (Prokaryotes > Bacteria > other Gammaproteobacteria > Aeromonas)
Derived from the reference map by orthology, which does not show that the pathway is active here.
Class: Metabolism > Amino acid metabolism

Proline biosynthesis, glutamate => proline (module M00015, complete in this genome)
(1) L-Glutamate => L-Glutamyl 5-phosphate. ATP + L-Glutamate <=> ADP + L-Glutamyl 5-phosphate (R00239, EC 2.7.2.11). Catalysed by glutamate 5-kinase: B565_3288.
(2) L-Glutamyl 5-phosphate => L-Glutamate 5-semialdehyde. L-Glutamate 5-semialdehyde + Orthophosphate + NADP+ <=> L-Glutamyl 5-phosphate + NADPH + H+ (R03313, EC 1.2.1.41). Catalysed by glutamate-5-semialdehyde dehydrogenase: B565_3287.
(3) L-Glutamate 5-semialdehyde <=> (S)-1-Pyrroline-5-carboxylate. L-Glutamate 5-semialdehyde <=> (S)-1-Pyrroline-5-carboxylate + H2O (R03314). Non-enzymatic.
(4) (S)-1-Pyrroline-5-carboxylate <=> L-Proline. L-Proline + NADP+ <=> (S)-1-Pyrroline-5-carboxylate + NADPH + H+ (R01251, EC 1.5.1.2). Catalysed by pyrroline-5-carboxylate reductase: B565_3515.

Proline degradation, proline => glutamate (module M00970, complete in this genome)
(1) L-Proline => (S)-1-Pyrroline-5-carboxylate. L-Proline + Quinone <=> (S)-1-Pyrroline-5-carboxylate + Hydroquinone (R01253, EC 1.5.5.2). Catalysed by RHH-type transcriptional regulator, proline utilization regulon repressor / proline dehydrogenase / delta 1-pyrroline-5-carboxylate dehydrogenase: B565_0755.
(2) (S)-1-Pyrroline-5-carboxylate <=> L-Glutamate 5-semialdehyde. L-Glutamate 5-semialdehyde <=> (S)-1-Pyrroline-5-carboxylate + H2O (R03314). Non-enzymatic.
(3) L-Glutamate 5-semialdehyde => L-Glutamate. L-Glutamate 5-semialdehyde + NADP+ + H2O <=> L-Glutamate + NADPH + H+ (R13148, EC 1.2.1.88). Catalysed by RHH-type transcriptional regulator, proline utilization regulon repressor / proline dehydrogenase / delta 1-pyrroline-5-carboxylate dehydrogenase: B565_0755.

Arginine succinyltransferase pathway, arginine => glutamate (module M00879, partly present)
(1) L-Arginine => N2-Succinyl-L-arginine. Succinyl-CoA + L-Arginine <=> CoA + N2-Succinyl-L-arginine (R00832, EC 2.3.1.109). Catalysed by arginine N-succinyltransferase: B565_0980.
(2) N2-Succinyl-L-arginine => N2-Succinyl-L-ornithine. N2-Succinyl-L-arginine + 2 H2O <=> N2-Succinyl-L-ornithine + CO2 + 2 Ammonia (R04189, EC 3.5.3.23). Catalysed by succinylarginine dihydrolase: B565_1037.
(3) N2-Succinyl-L-ornithine => N-Succinyl-L-glutamate 5-semialdehyde. Reaction R04217. No gene is listed for this step.
(4) N-Succinyl-L-glutamate 5-semialdehyde => N-Succinyl-L-glutamate. N-Succinyl-L-glutamate 5-semialdehyde + NAD+ + H2O <=> N-Succinyl-L-glutamate + NADH + H+ (R05049, EC 1.2.1.71). Catalysed by succinylglutamic semialdehyde dehydrogenase: B565_0981.
(5) N-Succinyl-L-glutamate => L-Glutamate. N-Succinyl-L-glutamate + H2O <=> L-Glutamate + Succinate (R00411, EC 3.5.1.96). Catalysed by succinylglutamate desuccinylase: B565_1316.

Polyamine biosynthesis, arginine => agmatine => putrescine => spermidine (module M00133, partly present)
(1) L-Arginine => Agmatine. L-Arginine <=> Agmatine + CO2 (R00566, EC 4.1.1.19). Catalysed by arginine decarboxylase: B565_1233.
(2) Agmatine => Putrescine. Reaction R01157. No gene is listed for this step.
(3) New starting compound: S-Adenosyl-L-methionine => S-Adenosylmethioninamine. Reaction R00178. No gene is listed for this step.
(4) S-Adenosylmethioninamine + Putrescine => Spermidine. S-Adenosylmethioninamine + Putrescine <=> 5'-Methylthioadenosine + Spermidine (R01920, EC 2.5.1.16). Catalysed by spermidine synthase: B565_0155.

Further reactions
- gamma-L-Glutamylputrescine => gamma-Glutamyl-gamma-aminobutyraldehyde. gamma-L-Glutamylputrescine + H2O + Oxygen <=> gamma-Glutamyl-gamma-aminobutyraldehyde + Ammonia + Hydrogen peroxide (R07415, EC 1.4.3.-). Catalysed by gamma-glutamylputrescine oxidase: B565_0762, B565_0940, B565_2857.
- (S)-1-Pyrroline-5-carboxylate <=> L-Proline. L-Proline + NAD+ <=> (S)-1-Pyrroline-5-carboxylate + NADH + H+ (R01248, EC 1.5.1.2). Catalysed by pyrroline-5-carboxylate reductase: B565_3515.
- L-Ornithine => Putrescine. L-Ornithine <=> Putrescine + CO2 (R00670, EC 4.1.1.17). Catalysed by ornithine decarboxylase: B565_2942, B565_3788.
- 4-Guanidinobutanamide => 4-Guanidinobutanoate. 4-Guanidinobutanamide + H2O <=> 4-Guanidinobutanoate + Ammonia (R03180, EC 3.5.1.4). Catalysed by amidase: B565_0730.
- 4-Guanidinobutanal => 4-Guanidinobutanoate. 4-Guanidinobutanal + NAD+ + H2O <=> 4-Guanidinobutanoate + NADH + H+ (R03177, EC 1.2.1.54). Catalysed by 4-guanidinobutyraldehyde dehydrogenase / NAD-dependent aldehyde dehydrogenase: B565_3831.
- Agmatine => N-Carbamoylputrescine. Agmatine + H2O <=> N-Carbamoylputrescine + Ammonia (R01416, EC 3.5.3.12). Catalysed by agmatine deiminase: B565_0729.
- 4-Aminobutyraldehyde => 4-Aminobutanoate. 4-Aminobutyraldehyde + NAD+ + H2O <=> 4-Aminobutanoate + NADH + H+ (R02549, EC 1.2.1.19, 1.2.1.-). Catalysed by aminobutyraldehyde dehydrogenase: B565_1619; 4-guanidinobutyraldehyde dehydrogenase / NAD-dependent aldehyde dehydrogenase: B565_3831.
- Putrescine => 4-Aminobutyraldehyde. Putrescine + Pyruvate <=> 4-Aminobutyraldehyde + L-Alanine (R08714, EC 2.6.1.113). Catalysed by putrescine---pyruvate transaminase: B565_0130.
- Spermidine => 4-Aminobutyraldehyde. Spermidine + Oxygen + H2O <=> 1,3-Diaminopropane + 4-Aminobutyraldehyde + Hydrogen peroxide (R01914, EC 1.5.99.6). Catalysed by spermidine dehydrogenase: B565_1361.
- Spermidine => 4-Aminobutyraldehyde. Spermidine + Acceptor + H2O <=> 1,3-Diaminopropane + 4-Aminobutyraldehyde + Reduced acceptor (R01915, EC 1.5.99.6). Catalysed by spermidine dehydrogenase: B565_1361.
- Creatinine => N-Methylhydantoin. Creatinine + H2O <=> N-Methylhydantoin + Ammonia (R02922, EC 3.5.4.21). Catalysed by cytosine/creatinine deaminase: B565_3987.
- L-Glutamate 5-semialdehyde => L-Glutamate. L-Glutamate 5-semialdehyde + NAD+ + H2O <=> L-Glutamate + NADH + H+ (R00245, EC 1.2.1.88). Catalysed by RHH-type transcriptional regulator, proline utilization regulon repressor / proline dehydrogenase / delta 1-pyrroline-5-carboxylate dehydrogenase: B565_0755.
- (S)-1-Pyrroline-5-carboxylate => L-Glutamate. (S)-1-Pyrroline-5-carboxylate + NAD+ + 2 H2O <=> L-Glutamate + NADH + H+ (R00707, EC 1.2.1.88). Catalysed by RHH-type transcriptional regulator, proline utilization regulon repressor / proline dehydrogenase / delta 1-pyrroline-5-carboxylate dehydrogenase: B565_0755.
- L-1-Pyrroline-3-hydroxy-5-carboxylate => Hydroxyproline. Hydroxyproline + NAD+ <=> L-1-Pyrroline-3-hydroxy-5-carboxylate + NADH + H+ (R03291, EC 1.5.1.2). Catalysed by pyrroline-5-carboxylate reductase: B565_3515.
- L-1-Pyrroline-3-hydroxy-5-carboxylate => Hydroxyproline. Hydroxyproline + NADP+ <=> L-1-Pyrroline-3-hydroxy-5-carboxylate + NADPH + H+ (R03293, EC 1.5.1.2). Catalysed by pyrroline-5-carboxylate reductase: B565_3515.
- L-4-Hydroxyglutamate semialdehyde => L-erythro-4-Hydroxyglutamate. L-erythro-4-Hydroxyglutamate + NADH + H+ <=> L-4-Hydroxyglutamate semialdehyde + NAD+ + H2O (R05051, EC 1.2.1.88). Catalysed by RHH-type transcriptional regulator, proline utilization regulon repressor / proline dehydrogenase / delta 1-pyrroline-5-carboxylate dehydrogenase: B565_0755.
- L-erythro-4-Hydroxyglutamate => (4R)-4-Hydroxy-2-oxoglutarate. L-erythro-4-Hydroxyglutamate + 2-Oxoglutarate <=> (4R)-4-Hydroxy-2-oxoglutarate + L-Glutamate (R05052, EC 2.6.1.1). Catalysed by aspartate aminotransferase: B565_2496.
- L-1-Pyrroline-3-hydroxy-5-carboxylate => L-erythro-4-Hydroxyglutamate. L-1-Pyrroline-3-hydroxy-5-carboxylate + NAD+ + 2 H2O <=> L-erythro-4-Hydroxyglutamate + NADH + H+ (R04444, EC 1.2.1.88). Catalysed by RHH-type transcriptional regulator, proline utilization regulon repressor / proline dehydrogenase / delta 1-pyrroline-5-carboxylate dehydrogenase: B565_0755.
- L-1-Pyrroline-3-hydroxy-5-carboxylate => L-erythro-4-Hydroxyglutamate. L-1-Pyrroline-3-hydroxy-5-carboxylate + NADP+ + 2 H2O <=> L-erythro-4-Hydroxyglutamate + NADPH + H+ (R04445, EC 1.2.1.88). Catalysed by RHH-type transcriptional regulator, proline utilization regulon repressor / proline dehydrogenase / delta 1-pyrroline-5-carboxylate dehydrogenase: B565_0755.

Compounds on the reference map, across all species
Peptide; S-Adenosyl-L-methionine; Pyruvate; L-Glutamate; Glyoxylate; L-Arginine; L-Ornithine; Urea; Putrescine; L-Proline; Agmatine; Sarcosine; p-Coumaroyl-CoA; Creatine; Spermidine; 4-Aminobutanoate; Feruloyl-CoA; 5-Aminopentanoate; 2,5-Dioxopentanoate; N-Carbamoylputrescine; L-Aspartate 4-semialdehyde; Nitric oxide; 4-Aminobutyraldehyde; Guanidinoacetate; Spermine; D-Proline; Creatinine; Homocarnosine; 1,3-Diaminopropane; 4-Guanidinobutanoate; N-Carbamoylsarcosine; 5-Amino-2-oxopentanoic acid; S-Adenosylmethioninamine; Hydroxyproline; L-Glutamate 5-semialdehyde; N-Acetyl-L-glutamate 5-semialdehyde; Nopaline; 4-Oxoproline; Phosphocreatine; N-Methylhydantoin; 4-Guanidinobutanal; N-Acetylputrescine; 4-Acetamidobutanoate; 4-Guanidinobutanamide; Phosphoguanidinoacetate; L-Glutamyl 5-phosphate; N2-Succinyl-L-arginine; Norspermidine; N2-Succinyl-L-ornithine; cis-4-Hydroxy-D-proline; 1-Pyrroline-2-carboxylate; 5-Guanidino-2-oxopentanoate; (S)-1-Pyrroline-5-carboxylate; Octopine; L-1-Pyrroline-3-hydroxy-5-carboxylate; 1-Pyrroline-4-hydroxy-2-carboxylate; p-Coumaroylagmatine; trans-3-Hydroxy-L-proline; N-Succinyl-L-glutamate; N-Succinyl-L-glutamate 5-semialdehyde; N(omega)-Hydroxyarginine; N4-Acetylaminobutanal; L-4-Hydroxyglutamate semialdehyde; Linatine; 2-Oxo-4-hydroxy-5-aminovalerate; Pyrrole-2-carboxylate; L-Arginine phosphate; (4R)-4-Hydroxy-2-oxoglutarate; L-erythro-4-Hydroxyglutamate; Feruloylputrescine; gamma-L-Glutamylputrescine; gamma-Glutamyl-gamma-aminobutyraldehyde; 4-(L-gamma-Glutamylamino)butanoate; Carboxyspermidine; Carboxynorspermidine; Feruloylagmatine; p-Coumaroylputrescine; cis-3-Hydroxy-L-proline

Modules complete in this genome
- Proline biosynthesis, glutamate => proline (M00015)
- Proline degradation, proline => glutamate (M00970)
